γ-glutamyl cycle

Organism: Physcomitrella patens
Source: MossCyc enzyme list, placed on PMN pathways by enzyme name (computationally predicted pathway/genome database)

Reaction steps:
1. L-cysteinylglycine + H2O => L-cysteine + glycine (EC 3.4.13.18; RXN-6622)
   no enzyme is linked to this step in the database
   follows step 5
2. 5-oxo-L-proline + 2 H2O + ATP => H+ + L-glutamate + phosphate + ADP (EC 3.5.2.9; 5-OXOPROLINASE-ATP-HYDROLYSING-RXN)
   enzyme: 5-oxoprolinase, encoded by Pp3c19_22940
   follows step 6
[glutathione biosynthesis]
3. L-glutamate + L-cysteine + ATP => γ-L-glutamyl-L-cysteine + ADP + phosphate + H+ (EC 6.3.2.2; GLUTCYSLIG-RXN)
   no enzyme is linked to this step in the database
4. glycine + γ-L-glutamyl-L-cysteine + ATP => glutathione + ADP + phosphate + H+ (EC 6.3.2.3; GLUTATHIONE-SYN-RXN)
   enzyme: glutathione synthetase, encoded by Pp3c1_36280
5. glutathione + a proteinogenic amino acid => an α-(γ-L-glutamyl)-L-amino acid + L-cysteinylglycine (EC 2.3.2.2; RXN-6601)
   enzyme: gamma-glutamyltranspeptidase, encoded by Pp3c5_26850, Pp3c5_10250, Pp3c25_700, Pp3c16_6730
6. an α-(γ-L-glutamyl)-L-amino acid => an L-amino acid + 5-oxo-L-proline (EC 4.3.2.9; GAMMA-GLUTAMYLCYCLOTRANSFERASE-RXN)
   no enzyme is linked to this step in the database

Genes (6): Pp3c19_22940, Pp3c1_36280, Pp3c5_26850, Pp3c5_10250, Pp3c25_700, Pp3c16_6730

Identifier: PWY-4041
Synonyms: glutathione metabolism
Pathway class: Reductant Biosynthesis
Sub-pathways: glutathione biosynthesis
Evidence in the reference record: computational

Summary (from the reference record of this pathway):
General background: The γ-glutamyl cycle has long been regarded as a glutathione-dependent amino acid transport system across membranes into cells such as L-cysteine, L-methionine, and L-glutamine [PMID 5274454]. Others have considered the cycle as a producer of extracellular signals, i.e. gamma-glutamyl amino acids, that are converted, for example to 5-oxoproline, which activates uptake and/or metabolism of amino acids [PMID 2575355]. In either case it has been demonstrated that the γ-glutamyl cycle links the intracellular glutathione biosynthesis and the consumption of glutathione, which represents the major thiol and reductant in eukaryotic organisms. About the pathway: The first step in the cycle comprises the formation of γ-glutamyl amino acids by cleaving the γ-peptide bond between glutamate and cysteine. The enzyme(s), i.e. γ-glutamyltransferase (GGT - syn. γ-glutamyl transpeptidase, EC 2.3.2.2) has been identified and partially characterized in Arabidopsis thaliana. It has been shown that the two identified genes encoding GGT are differentially expressed indicating variant functions in special tissues [PMID 17316175]. The following steps catalyzed by γ-glutamylcyclotransferase and 5-oxoprolinase producing 5-oxoproline and L-glutamate, respectively. Those enzymes have not yet been characterized in Arabidopsis, but have been shown to be present in plants [PMID 9601076] [PMID 7445678] [PMID 16660609] [PMID 11302195]. The final steps to close the cycle are carried out by glutamate-cysteine ligase and glutathione-synthase. The formation of the amide linkage between cycsteine and glutamate is catalyzed by the glutamate-cysteine ligase; the reaction has been regarded as rate-limiting step in the formation of glutathione and was characterized in Arabidopsis thaliana [PMID 1112810] [PMID 7937837]. Glutathione synthetase is a physiological dimer and catalyzes the ATP-dependent conversion of L-γ-glutamylcysteine to glutathione. The enzyme has been found and characterized in Arabidopsis confirming its molecular function by recombinant expressed protein and functional complementation of glutathione synthase deficient heterologous organisms [PMID 8612643] [PMID 8914526] [PMID 15302873].
